Organism: Genlisea aurea. Proteins placed by automatic annotation (unreviewed entries).

Other members. Genes: M569_11312 (S8C9K2), M569_12287 (S8DRS4)

Pathway: biotin biosynthesis (cofactor biosynthesis) in Genlisea aurea.
